Lanosterol biosynthesis in Aspergillus fumigatus

Class: Terpene metabolism. Proteins placed by automatic annotation (unreviewed entries).

Sub-pathway: lanosterol from farnesyl diphosphate
Step 2 of 3: squalene monooxygenase (EC 1.14.14.17). Genes: Q6QNB5
  squalene + reduced [NADPH--hemoprotein reductase] + O2 = (S)-2,3-epoxysqualene + oxidized [NADPH--hemoprotein reductase] + H2O + H(+) [RHEA:25282]
